CRISPR-Cas system in Candidatus Filomicrobium marinum strain Y

Genome GCF_000981545.1 (Alphaproteobacteria); 4 of 46 orthologous groups present.

- Cas3, CRISPR-Cas type I system-associated endonuclease/helicase Cas3 (COG1203): YBN1229_RS16260 (WP_076605316.1, 883 aa)
- Cas1, CRISPR-Cas system-associated integrase Cas1 (COG1518): YBN1229_RS16230 (WP_082101180.1, 320 aa)
- Cas6e, CRISPR-Cas system endoribonuclease Cas6e, RAMP superfamily (COG5934): YBN1229_RS16245 (WP_046478308.1, 405 aa)
- Cse2gr11, CRISPR-Cas system type I-E effector complex small subunit Cse2 (COG5949): YBN1229_RS16250 (WP_160298727.1, 220 aa)
Not found in this genome: Csm5 (COG1332), Cmr4 (COG1336), Csm3 (COG1337), Cas2 (COG1343), Cas10 (COG1353), Cmr1 (COG1367), Csm2 (COG1421), Cas4 (COG1468), Csx1 (COG1517), Csm4 (COG1567), Cas6 (COG1583), Cmr6 (COG1604), Cas5 (COG1688), Cmr3 (COG1769), Cas7 (COG1857), Cas3 (COG2254), Cmr5 (COG3337), Csa3 (COG3415), Cas9 (COG3513), Cas7 (COG3649), Csm6 (COG4006), Cas4 (COG4343), Cas6a (COG5551), Cas10d (COG5930), Cas12a (COG5931), Cas3f (COG5932), Cas5f (COG5933), Cas6f (COG5935), Cas7f (COG5936), Cas8a4 (COG5937), Cas8b1 (COG5938), Cas8b2 (COG5939), Cas8b3 (COG5940), Cas8c (COG5941), Cas8e (COG5942), Cas8f (COG5943), Cas8g1 (COG5944), Csb1gr7 (COG5945), Csb5gr5 (COG5946), Csc1gr5 (COG5947), Csc2gr7 (COG5948), Csx10gr5 (COG5950)
